RNA processing > organelle machinery > RNA modification > C-to-U RNA editing > PPR-type RNA editing factor activities > RNA editing factor (LPA66)
Magnolia biondii, MapMan bin assignment (PLAZA 5.0)

Identifier: 16.11.3.3.4.53
Parent bin: RNA processing > organelle machinery > RNA modification > C-to-U RNA editing > PPR-type RNA editing factor activities

Genes assigned to this bin (2):
- MBI04_g46760_MAGBIO
- MBI07_g02005_MAGBIO
